L-tryptophan biosynthesis in Streptohalobacillus salinus

Class: Amino-acid biosynthesis. Proteins placed by automatic annotation (unreviewed entries).

Sub-pathway: L-tryptophan from chorismate
Step 1 of 5: anthranilate synthase (EC 4.1.3.27). Genes: trpE (DES38_103144, A0A2V3WEV6)
  chorismate + L-glutamine = anthranilate + pyruvate + L-glutamate + H(+) [RHEA:21732]
Step 2 of 5: anthranilate phosphoribosyltransferase (EC 2.4.2.18). Genes: trpD (DES38_103142, A0A2V3WFQ8)
  N-(5-phospho-beta-D-ribosyl)anthranilate + diphosphate = 5-phospho-alpha-D-ribose 1-diphosphate + anthranilate [RHEA:11768]
Step 3 of 5: phosphoribosylanthranilate isomerase (EC 5.3.1.24). Genes: trpF (DES38_103140, A0A2V3WDK4)
  N-(5-phospho-beta-D-ribosyl)anthranilate = 1-(2-carboxyphenylamino)-1-deoxy-D-ribulose 5-phosphate [RHEA:21540]
Step 4 of 5: indole-3-glycerol-phosphate synthase (EC 4.1.1.48). Genes: trpC (DES38_103141, A0A2V3WC29)
  1-(2-carboxyphenylamino)-1-deoxy-D-ribulose 5-phosphate + H(+) = (1S,2R)-1-C-(indol-3-yl)glycerol 3-phosphate + CO2 + H2O [RHEA:23476]
Step 5 of 5: tryptophan synthase (EC 4.2.1.20). Genes: trpA (DES38_103138, A0A2V3WCS7), trpB (DES38_103139, A0A2V3WFU3)
  (1S,2R)-1-C-(indol-3-yl)glycerol 3-phosphate + L-serine = D-glyceraldehyde 3-phosphate + L-tryptophan + H2O [RHEA:10532]
